Organism: Rattus norvegicus (translated from human by orthology)
Modification: phosphorylation
Evidence: text mining, prediction, high-throughput screens or automatic expansion of pathway diagrams; not curated as such by hand; the effect may be indirect

Proteins and sites reported downstream:
- Met: Tyr1235 [NCI-PID; PMID 16423831]; Tyr1235 [NCI-PID; PMID 16423831]; Tyr1236 [NCI-PID; PMID 16423831]; Tyr1236 [NCI-PID; PMID 16423831]

Upstream protein: Rab5a